Organism: Flavisolibacter ginsenosidimutans. Proteins placed by automatic annotation (unreviewed entries).

Sub-pathway: D-ribose 5-phosphate from D-ribulose 5-phosphate (non-oxidative stage)
Step 1 of 1: ribose-5-phosphate isomerase (EC 5.3.1.6). Genes: rpiA (FSB75_10355, A0A5B8UIQ8)
  aldehydo-D-ribose 5-phosphate = D-ribulose 5-phosphate [RHEA:14657]

Sub-pathway: D-ribulose 5-phosphate from D-glucose 6-phosphate (oxidative stage)
Step 1 of 3: glucose-6-phosphate dehydrogenase (NADP(+)) (EC 1.1.1.49); glucose-6-phosphate dehydrogenase [NAD(P)(+)] (EC 1.1.1.363). Genes: zwf (FSB75_17830, A0A5B8UM94)
  D-glucose 6-phosphate + NADP(+) = 6-phospho-D-glucono-1,5-lactone + NADPH + H(+) [RHEA:15841]
Step 3 of 3: phosphogluconate dehydrogenase (NADP(+)-dependent, decarboxylating) (EC 1.1.1.44). Genes: gndA (FSB75_17840, A0A5B8UP01)
  6-phospho-D-gluconate + NADP(+) = D-ribulose 5-phosphate + CO2 + NADPH [RHEA:10116]

Pathway: pentose phosphate pathway (carbohydrate degradation) in Flavisolibacter ginsenosidimutans.
